Pathway: Sulfur metabolism - Halobacillus mangrovi
KEGG pathway hmn00920
Organism: Halobacillus mangrovi (Prokaryotes > Bacteria > Bacilli > Halobacillus)
Derived from the reference map by orthology, which does not show that the pathway is active here.
Class: Metabolism > Energy metabolism

Sulfur is an essential element for life and the metabolism of organic sulfur compounds plays an important role in the global sulfur cycle. Sulfur occurs in various oxidation states ranging from +6 in sulfate to -2 in sulfide (H2S). Sulfate reduction can occur in both an energy consuming assimilatory pathway and an energy producing dissimilatory pathway. The assimilatory pathway, which is found in a wide range of organisms, produces reduced sulfur compounds for the biosynthesis of S-containing amino acids and does not lead to direct excretion of sulfide. In the dissimilatory pathway, which is restricted to obligatory anaerobic bacterial and archaeal lineages, sulfate (or sulfur) is the terminal electron acceptor of the respiratory chain producing large quantities of inorganic sulfide. Both pathways start from the activation of sulfate by reaction with ATP to form adenylyl sulfate (APS). In the assimilatory pathway APS is converted to 3'-phosphoadenylyl sulfate (PAPS) and then reduced to sulfite, and sulfite is further reduced to sulfide by the assimilatory sulfite reductase. In the dissimilatory pathway APS is directly reduced to sulfite, and sulfite is further reduced to sulfide by the dissimilatory sulfite reductase. The capacity for oxidation of sulfur is quite widespread among bacteria and archaea, comprising phototrophs and chemolithoautotrophs. The SOX (sulfur-oxidation) system is a well-known sulfur oxidation pathway and is found in both photosynthetic and non-photosynthetic sulfur-oxidizing bacteria. Green sulfur bacteria and purple sulfur bacteria carry out anoxygenic photosynthesis with reduced sulfur compounds such as sulfide and elemental sulfur, as well as thiosulfate (in some species with the SOX system), as the electron donor for photoautotrophic growth. In some chemolithoautotrophic sulfur oxidizers (such as Thiobacillus denitrificans), it has been suggested that dissimilatory sulfur reduction enzymes operate in the reverse direction, forming a sulfur oxidation pathway from sulfite to APS and then to sulfate.

Assimilatory sulfate reduction, sulfate => H2S (module M00176, complete in this genome)
1) Sulfate <=> Adenylyl sulfate. ATP + Sulfate <=> Diphosphate + Adenylyl sulfate (R00529, EC 2.7.7.4). Catalysed by sulfate adenylyltransferase: HM131_11330.
2) Adenylyl sulfate => 3'-Phosphoadenylyl sulfate. ATP + Adenylyl sulfate <=> ADP + 3'-Phosphoadenylyl sulfate (R00509, EC 2.7.1.25). Catalysed by adenylylsulfate kinase: HM131_11325.
3) 3'-Phosphoadenylyl sulfate => Sulfite. Thioredoxin + 3'-Phosphoadenylyl sulfate <=> Thioredoxin disulfide + Sulfite + Adenosine 3',5'-bisphosphate (R02021, EC 1.8.4.8). Catalysed by phosphoadenosine phosphosulfate reductase: HM131_11335.
4) Sulfite <=> Hydrogen sulfide. Hydrogen sulfide + 3 NADP+ + 3 H2O <=> Sulfite + 3 NADPH + 3 H+ (R00858, EC 1.8.1.2). Catalysed by sulfite reductase (NADPH) flavoprotein alpha-component: HM131_11300; sulfite reductase (NADPH) hemoprotein beta-component: HM131_11295.

Cysteine biosynthesis, serine => cysteine (module M00021, complete in this genome)
1) L-Serine => O-Acetyl-L-serine. L-Serine + Acetyl-CoA <=> O-Acetyl-L-serine + CoA (R00586, EC 2.3.1.30). Catalysed by serine O-acetyltransferase: HM131_00540.
2) O-Acetyl-L-serine + Hydrogen sulfide => L-Cysteine. O-Acetyl-L-serine + Hydrogen sulfide <=> L-Cysteine + Acetate (R00897, EC 2.5.1.47). Catalysed by cysteine synthase: HM131_00690, HM131_03300.

Further reactions
- 3'-Phosphoadenylyl sulfate => Adenylyl sulfate. 3'-Phosphoadenylyl sulfate + H2O <=> Adenylyl sulfate + Orthophosphate (R00508, EC 3.1.3.7). Catalysed by bifunctional oligoribonuclease and PAP phosphatase NrnA: HM131_08135.
- O-Succinyl-L-homoserine + Hydrogen sulfide => Succinate + L-Homocysteine. O-Succinyl-L-homoserine + Hydrogen sulfide <=> L-Homocysteine + Succinate (R01288, EC 2.5.1.48). Catalysed by cystathionine gamma-synthase: HM131_02840, HM131_20180.
- L-Homocysteine => Hydrogen sulfide. L-Homocysteine + H2O <=> Hydrogen sulfide + Ammonia + 2-Oxobutanoate (R01283, EC 4.4.1.2). Catalysed by cystathionine gamma-lyase / homocysteine desulfhydrase: HM131_16225.
- L-Homoserine => O-Succinyl-L-homoserine. Succinyl-CoA + L-Homoserine <=> CoA + O-Succinyl-L-homoserine (R01777, EC 2.3.1.46). Catalysed by homoserine O-acetyltransferase/O-succinyltransferase: HM131_03420.
- Alkanesulfonate => Sulfite. Alkanesulfonate + Reduced FMN + Oxygen <=> Aldehyde + FMN + Sulfite + H2O (R07210, EC 1.14.14.5). Catalysed by FMN reductase: HM131_19545.
- Methanesulfonic acid => Sulfite. Methanesulfonic acid + Reduced FMN + Oxygen <=> FMN + Sulfite + H2O + Formaldehyde (R10206, EC 1.14.14.34, 1.14.14.5). Catalysed by FMN reductase: HM131_19545.

Other genes on the map
- HM131_16200: ABC transporter substrate-binding protein [K15553]
- HM131_16205: ABC transporter permease [K15554]
- HM131_16210: nitrate/sulfonate/bicarbonate ABC transporter ATP-binding protein [K15555; EC 7.6.2.14]

Modules complete in this genome
- Cysteine biosynthesis, serine => cysteine (M00021)
- Assimilatory sulfate reduction, sulfate => H2S (M00176)
